Organism: Homo sapiens
Evidence: text mining, prediction, high-throughput screens or automatic expansion of pathway diagrams; not curated as such by hand

Text-mined or predicted regulation:
1. Transcription factors without a cited paper, each regulates transcription of [this gene product]: CTCF, EGR1, FOS [PAZAR, DoRothEA confidence D]

Target: LILRA6
Identifier: Q6PI73
Protein name: Leukocyte immunoglobulin-like receptor subfamily A member 6